Organism: Tarenaya hassleriana
Source: MapMan bin assignment (PLAZA 5.0)

Genes assigned to this bin (1):
- THA.LOC104819414

MapMan bin: Solute transport > carrier-mediated transport > MOP superfamily > lipid-linked oligosaccharide transporter (RFT)
Identifier: 24.2.4.2
Parent bin: Solute transport > carrier-mediated transport > MOP superfamily
